MapMan bin: External stimuli response > light > UV-A/blue light > cryptochrome-mediated photoperception > cryptochrome-signalling inhibitor (BIC)
Species: Musa acuminata
Database: MapMan bin assignment (PLAZA 5.0)
Identifier: 26.1.2.1.3
Parent bin: External stimuli response > light > UV-A/blue light > cryptochrome-mediated photoperception

Genes assigned to this bin (2):
- Ma02_g22230
- Ma10_g15660
